A KEGG organism pathway
Organism: Camelus bactrianus (Bactrian camel) (Eukaryotes > Animals > Mammals > Artiodactyla)
Genes are placed on KEGG's reference pathway by orthology. The organism may not use every step.

## Interactions and regulation (reference wiring, genes placed by orthology)
  TRAK2 binds GABRA5 group (GABRA5, GABRA3, GABRA4, GABRA2, GABRA6, GABRA1, GABRB3, GABRB1, GABRB2, GABRD, GABRE, GABRG1, GABRG2, GABRP, GABRQ, 105074773 [GABRG]).
  GABRA5 group binds PLCL1.
  GABRA5 group binds HAP1.
  GABARAPL1/GABARAP/GABARAPL2 binds GABRA5 group.
  GABRA5 group binds NSF.
  4-Aminobutanoate activates GABBR2/GABBR1, GABRA5 group and GABRR2/GABRR1/GABRR3.
  GABBR2/GABBR1 activates GNAI1 group (GNAI1, GNAI3, GNAI2, GNAO1, GNB1, GNB2, GNB3, GNB4, GNB5, GNG3, GNG4, GNG8, GNG11, GNG14, GNG13, GNGT1, 105069319 [GNG4]).
  GNAI1 group inhibits ADCY1 group (ADCY1, ADCY2, ADCY3, ADCY4, ADCY5, ADCY6, ADCY7, ADCY8, ADCY9) and CACNA1A/CACNA1B.
  ADCY1 group activates 3',5'-Cyclic AMP.
  3',5'-Cyclic AMP activates PRKACA/PRKACB.
  GABRA5 group binds GPHN.
  GNAI1 group activates KCNJ6.
  GNAI1 group inhibits CACNA1A group (CACNA1A, CACNA1B, CACNA1C, CACNA1D, CACNA1F, CACNA1S).

## Genes
  GABRB3 (105062094): gamma-aminobutyric acid receptor subunit beta-3 [K05181]
  GABRA5 (105062095): gamma-aminobutyric acid receptor subunit alpha-5 [K05175]
  GABARAPL1 (105062205): gamma-aminobutyric acid receptor-associated protein-like 1 [K08341]
  GNAI1 (105062385): guanine nucleotide-binding protein G(i) subunit alpha-1 [K04630]
  GNG8 (105062549): guanine nucleotide-binding protein G(I)/G(S)/G(O) subunit gamma-8 isoform X1 [K04544]
  GNB4 (105063316): guanine nucleotide-binding protein subunit beta-4 isoform X1 [K04538]
  GNAI3 (105063651): guanine nucleotide-binding protein G(k) subunit alpha [K04630]
  ADCY3 (105063873): adenylate cyclase type 3 isoform X1 [K08043; EC 4.6.1.1]
  PRKCA (105063941): protein kinase C alpha type [K02677; EC 2.7.11.13]
  GLS (105063981): glutaminase kidney isoform, mitochondrial isoform X1 [K01425; EC 3.5.1.2]
  GABRR2 (105064121): gamma-aminobutyric acid receptor subunit rho-2 [K05190]
  GABRR1 (105064122): gamma-aminobutyric acid receptor subunit rho-1 [K05190]
  ADCY9 (105064797): adenylate cyclase type 9 [K08049; EC 4.6.1.1]
  GAD1 (105065117): glutamate decarboxylase 1 [K01580; EC 4.1.1.15]
  GNG13 (105065706): guanine nucleotide-binding protein G(I)/G(S)/G(O) subunit gamma-13 [K04547]
  GABBR2 (105067386): LOW QUALITY PROTEIN: gamma-aminobutyric acid type B receptor subunit 2 [K04615]
  SLC6A1 (105067460): sodium- and chloride-dependent GABA transporter 1 [K05034]
  SLC6A11 (105067576): sodium- and chloride-dependent GABA transporter 3 [K05044]
  GNB2 (105067755): guanine nucleotide-binding protein G(I)/G(S)/G(T) subunit beta-2 [K04537]
  PRKACA (105068302): cAMP-dependent protein kinase catalytic subunit alpha isoform X1 [K04345; EC 2.7.11.11]
  GNG14 (105068344): guanine nucleotide-binding protein G(I)/G(S)/G(O) subunit gamma-7 [K04347]
  CACNA1A (105068402): voltage-dependent P/Q-type calcium channel subunit alpha-1A [K04344]
  ADCY4 (105068818): adenylate cyclase type 4 [K08044; EC 4.6.1.1]
  GLUL (105068938): glutamine synthetase [K01915; EC 6.3.1.2]
  105069319: guanine nucleotide-binding protein G(I)/G(S)/G(O) subunit gamma-4-like [K04541]
  CACNA1S (105070011): voltage-dependent L-type calcium channel subunit alpha-1S [K04857]
  GABRQ (105070061): gamma-aminobutyric acid receptor subunit theta [K05192]
  GABRA3 (105070071): gamma-aminobutyric acid receptor subunit alpha-3 [K05175]
  GABRE (105070087): gamma-aminobutyric acid receptor subunit epsilon [K05185]
  GNG3 (105070137): guanine nucleotide-binding protein G(I)/G(S)/G(O) subunit gamma-3 [K04540]
  GABRD (105071050): gamma-aminobutyric acid receptor subunit delta [K05184]
  GNB1 (105071051): guanine nucleotide-binding protein G(I)/G(S)/G(T) subunit beta-1 [K04536]
  GNB3 (105071086): guanine nucleotide-binding protein G(I)/G(S)/G(T) subunit beta-3 [K07825]
  NSF (105071485): vesicle-fusing ATPase [K06027; EC 3.6.4.6]
  SLC12A5 (105071884): LOW QUALITY PROTEIN: solute carrier family 12 member 5 [K23967]
  SLC32A1 (105071951): vesicular inhibitory amino acid transporter [K15015]
  KCNJ6 (105072485): G protein-activated inward rectifier potassium channel 2 [K05000]
  CACNA1B (105073404): voltage-dependent N-type calcium channel subunit alpha-1B [K04849]
  SRC (105073493): proto-oncogene tyrosine-protein kinase Src [K05704; EC 2.7.10.2]
  PRKCB (105073669): LOW QUALITY PROTEIN: protein kinase C beta type [K19662; EC 2.7.11.13]
  105073990: glutamate decarboxylase 1-like [K01580; EC 4.1.1.15]
  ADCY7 (105074271): adenylate cyclase type 7 isoform X1 [K08047; EC 4.6.1.1]
  PRKCG (105074322): protein kinase C gamma type [K19663; EC 2.7.11.13]
  ABAT (105074595): 4-aminobutyrate aminotransferase, mitochondrial [K13524; EC 2.6.1.19, 2.6.1.22]
  GPHN (105074685): gephyrin isoform X1 [K15376; EC 2.10.1.1, 2.7.7.75]
  105074773: gamma-aminobutyric acid receptor subunit gamma [K05186]
  GABRB1 (105074917): gamma-aminobutyric acid receptor subunit beta-1 [K05181]
  GABRA4 (105074918): gamma-aminobutyric acid receptor subunit alpha-4 [K05175]
  GABRA2 (105074920): gamma-aminobutyric acid receptor subunit alpha-2 isoform X1 [K05175]
  GABRG1 (105074922): gamma-aminobutyric acid receptor subunit gamma-1 [K05186]
  GNG4 (105075111): guanine nucleotide-binding protein G(I)/G(S)/G(O) subunit gamma-4 [K04541]
  PRKACB (105075498): cAMP-dependent protein kinase catalytic subunit beta isoform X1 [K04345; EC 2.7.11.11]
  GLS2 (105075879): glutaminase liver isoform, mitochondrial isoform X1 [K01425; EC 3.5.1.2]
  SLC38A1 (105076157): sodium-coupled neutral amino acid transporter 1 [K14990]
  SLC38A2 (105076160): sodium-coupled neutral amino acid transporter 2 [K14207]
  ADCY6 (105076187): adenylate cyclase type 6 [K08046; EC 4.6.1.1]
  SLC6A12 (105076344): LOW QUALITY PROTEIN: sodium- and chloride-dependent betaine transporter [K05045]
  CACNA1C (105076642): voltage-dependent L-type calcium channel subunit alpha-1C [K04850]
  SLC6A13 (105076672): sodium- and chloride-dependent GABA transporter 2 [K05046]
  GAD2 (105076792): glutamate decarboxylase 2 [K01580; EC 4.1.1.15]
  GABARAP (105077483): gamma-aminobutyric acid receptor-associated protein [K08341]
  GABRR3 (105077935): gamma-aminobutyric acid receptor subunit rho-3 [K05190]
  GABARAPL2 (105078709): gamma-aminobutyric acid receptor-associated protein-like 2 [K08341]
  GNAO1 (105078712): guanine nucleotide-binding protein G(o) subunit alpha [K04534]
  HAP1 (105079344): huntingtin-associated protein 1 [K04647]
  SLC38A5 (105079383): sodium-coupled neutral amino acid transporter 5 isoform X1 [K14992]
  CACNA1F (105079415): voltage-dependent L-type calcium channel subunit alpha-1F isoform X1 [K04853]
  CACNA1D (105079596): voltage-dependent L-type calcium channel subunit alpha-1D [K04851]
  GNAI2 (105080234): guanine nucleotide-binding protein G(i) subunit alpha-2 [K04630]
  SLC38A3 (105080235): sodium-coupled neutral amino acid transporter 3 isoform X1 [K13576]
  GNB5 (105080494): guanine nucleotide-binding protein subunit beta-5 [K04539]
  ADCY1 (105080525): adenylate cyclase type 1 [K08041; EC 4.6.1.1]
  ADCY2 (105081234): adenylate cyclase type 2 [K08042; EC 4.6.1.1]
  ADCY5 (105081635): adenylate cyclase type 5 [K08045; EC 4.6.1.1]
  TRAK2 (105082298): trafficking kinesin-binding protein 2 isoform X1 [K15374]
  PLCL1 (105082320): inactive phospholipase C-like protein 1 [K15375]
  GABRB2 (105082619): gamma-aminobutyric acid receptor subunit beta-2 isoform X1 [K05181]
  GABRA6 (105082620): gamma-aminobutyric acid receptor subunit alpha-6 [K05175]
  GABRA1 (105082621): gamma-aminobutyric acid receptor subunit alpha-1 [K05175]
  GABRG2 (105082624): gamma-aminobutyric acid receptor subunit gamma-2 isoform X1 [K05186]
  GABRP (105082640): gamma-aminobutyric acid receptor subunit pi isoform X1 [K05189]
  GNG11 (105082939): guanine nucleotide-binding protein G(I)/G(S)/G(O) subunit gamma-11 [K04546]
  GNGT1 (105082944): guanine nucleotide-binding protein G(T) subunit gamma-T1 [K04548]
  ADCY8 (105082946): adenylate cyclase type 8 [K08048; EC 4.6.1.1]
  GABBR1 (105084061): gamma-aminobutyric acid type B receptor subunit 1 [K04615]

## Compounds on the reference map, across all species
L-Glutamate; 2-Oxoglutarate; Succinate; L-Glutamine; Calcium cation; Potassium cation; 4-Aminobutanoate; 3',5'-Cyclic AMP; Cl-

This pathway is GABAergic synapse - Camelus bactrianus (Bactrian camel).
KEGG pathway cbai04727
Class: Organismal Systems > Nervous system

Gamma aminobutyric acid (GABA) is the most abundant inhibitory neurotransmitter in the mammalian central nervous system (CNS). When released in the synaptic cleft, GABA binds to three major classes of receptors: GABAA, GABAB, and GABAC receptors. GABAA and GABAC receptors are ionotropic and mediate fast GABA responses by triggering chloride channel openings, while GABAB receptors are metabotropic and mediate slower GABA responses by activating G-proteins and influencing second messenger systems. GABAA receptors, the major sites for fast inhibitory neurotransmission in the CNS, are regulated by phosphorylation mechanisms, affecting both their functional properties and their cell surface mobility and trafficking. GABA release by the presynaptic terminal is negatively regulated by GABAB autoreceptors, and is cleared from the extracellular space by GABA transporters (GATs) located either on the presynaptic terminal or neighboring glial cells.

## Related pathways
  Citrate cycle (TCA cycle); Alanine, aspartate and glutamate metabolism; Endocytosis; Synaptic vesicle cycle
